Pyrimidine degradation in Candidatus Mycosynbacter amalyticus

Genome GCF_025273655.1 (Other_Bacteria); 1 of 7 orthologous groups present.

- SsuD, Pyrimidine monooxygenase RutA (COG2141; EC 1.14.99.46): GII36_RS02180 (WP_260764117.1, 350 aa)
Not found in this genome: PncA (COG1335), RidA (COG0251), NfnB (COG0778), YdfG (COG4221), RutF (COG1853), UraA (COG2233)
